Pathway: Sulfur metabolism - Nitrosopumilus piranensis
KEGG pathway nid00920
Organism: Nitrosopumilus piranensis (Prokaryotes > Archaea > Nitrososphaerota > Nitrosopumilus)
Projected from a reference pathway through KEGG orthologs, so not all of it need apply to this organism.
Only part of this genome's gene assignments is listed here.
Class: Metabolism > Energy metabolism

Sulfur is an essential element for life and the metabolism of organic sulfur compounds plays an important role in the global sulfur cycle. Sulfur occurs in various oxidation states ranging from +6 in sulfate to -2 in sulfide (H2S). Sulfate reduction can occur in both an energy consuming assimilatory pathway and an energy producing dissimilatory pathway. The assimilatory pathway, which is found in a wide range of organisms, produces reduced sulfur compounds for the biosynthesis of S-containing amino acids and does not lead to direct excretion of sulfide. In the dissimilatory pathway, which is restricted to obligatory anaerobic bacterial and archaeal lineages, sulfate (or sulfur) is the terminal electron acceptor of the respiratory chain producing large quantities of inorganic sulfide. Both pathways start from the activation of sulfate by reaction with ATP to form adenylyl sulfate (APS). In the assimilatory pathway APS is converted to 3'-phosphoadenylyl sulfate (PAPS) and then reduced to sulfite, and sulfite is further reduced to sulfide by the assimilatory sulfite reductase. In the dissimilatory pathway APS is directly reduced to sulfite, and sulfite is further reduced to sulfide by the dissimilatory sulfite reductase. The capacity for oxidation of sulfur is quite widespread among bacteria and archaea, comprising phototrophs and chemolithoautotrophs. The SOX (sulfur-oxidation) system is a well-known sulfur oxidation pathway and is found in both photosynthetic and non-photosynthetic sulfur-oxidizing bacteria. Green sulfur bacteria and purple sulfur bacteria carry out anoxygenic photosynthesis with reduced sulfur compounds such as sulfide and elemental sulfur, as well as thiosulfate (in some species with the SOX system), as the electron donor for photoautotrophic growth. In some chemolithoautotrophic sulfur oxidizers (such as Thiobacillus denitrificans), it has been suggested that dissimilatory sulfur reduction enzymes operate in the reverse direction, forming a sulfur oxidation pathway from sulfite to APS and then to sulfate.

## Assimilatory sulfate reduction, sulfate => H2S (module M00176, complete in this genome)
1. Sulfate <=> Adenylyl sulfate. ATP + Sulfate <=> Diphosphate + Adenylyl sulfate (R00529, EC 2.7.7.4). Catalysed by sulfate adenylyltransferase: sat (NPIRD3C_0314).
2. Adenylyl sulfate => 3'-Phosphoadenylyl sulfate. ATP + Adenylyl sulfate <=> ADP + 3'-Phosphoadenylyl sulfate (R00509, EC 2.7.1.25). Catalysed by adenylylsulfate kinase: cysC (NPIRD3C_0284).
3. 3'-Phosphoadenylyl sulfate => Sulfite. Thioredoxin + 3'-Phosphoadenylyl sulfate <=> Thioredoxin disulfide + Sulfite + Adenosine 3',5'-bisphosphate (R02021, EC 1.8.4.8). Catalysed by phosphoadenosine phosphosulfate reductase: cysH (NPIRD3C_0313).
4. Sulfite <=> Hydrogen sulfide. Hydrogen sulfide + 6 Oxidized ferredoxin + 3 H2O <=> Sulfite + 6 Reduced ferredoxin + 6 H+ (R00859, EC 1.8.7.1). Catalysed by sulfite reductase (ferredoxin): NPIRD3C_1583.

## Further reactions
  O-Acetyl-L-serine + Hydrogen sulfide => L-Cysteine. O-Acetyl-L-serine + Hydrogen sulfide <=> L-Cysteine + Acetate (R00897, EC 2.5.1.47). Catalysed by cysteine synthase: NPIRD3C_2164.
  3'-Phosphoadenylyl sulfate => Adenylyl sulfate. 3'-Phosphoadenylyl sulfate + H2O <=> Adenylyl sulfate + Orthophosphate (R00508, EC 3.1.3.7). Catalysed by 3'(2'), 5'-bisphosphate nucleotidase: NPIRD3C_0285.
  Hydrogen sulfide => Polysulfide. n Hydrogen sulfide + n Quinone <=> Polysulfide + n Hydroquinone (R10152, EC 1.8.5.4). Catalysed by sulfide:quinone oxidoreductase: NPIRD3C_0241.
  Thiosulfate => Sulfite. Thiosulfate + Cyanide ion <=> Sulfite + Thiocyanate (R01931, EC 2.8.1.1). Catalysed by thiosulfate/3-mercaptopyruvate sulfurtransferase: NPIRD3C_0343, NPIRD3C_1582, cysA (NPIRD3C_1919).

## Other genes on the map
  tauB (NPIRD3C_0840): taurine transporter subunit [K15555; EC 7.6.2.14]

## Modules complete in this genome
  Assimilatory sulfate reduction, sulfate => H2S (M00176)
